Cell cycle organisation
Panicum hallii, MapMan bin assignment (PLAZA 5.0)

Identifier: 13
Child terms with annotated genes: Cell cycle organisation > cell cycle control (100); Cell cycle organisation > DNA replication (91); Cell cycle organisation > mitosis and meiosis (152); Cell cycle organisation > cytokinesis (99); Cell cycle organisation > organellar DNA replication (28); Cell cycle organisation > organelle division (32); Cell cycle organisation > germline development (15)

Cell cycle organisation > cell cycle control (100):
Pahal.1G018200, Pahal.1G021100, Pahal.1G025600, Pahal.1G026700, Pahal.1G028100, Pahal.1G056200, Pahal.1G108900, Pahal.1G258000, Pahal.1G295500, Pahal.1G330200, Pahal.1G384900, Pahal.1G405800, Pahal.1G408000, Pahal.2G151800, Pahal.2G252600, Pahal.2G290900, Pahal.2G295100, Pahal.2G319800, Pahal.2G322400, Pahal.2G356800, Pahal.2G407100, Pahal.2G450100, Pahal.3G010600, Pahal.3G032600, Pahal.3G071100,
Pahal.3G073400, Pahal.3G231600, Pahal.3G289400, Pahal.3G293000, Pahal.3G295400, Pahal.3G425200, Pahal.3G429500, Pahal.3G440000, Pahal.3G477400, Pahal.3G479800, Pahal.3G488200, Pahal.4G007500, Pahal.4G017900, Pahal.4G057100, Pahal.4G152400, Pahal.4G206200, Pahal.4G250200, Pahal.4G255000, Pahal.4G255900, Pahal.4G270100, Pahal.4G273300, Pahal.5G013400, Pahal.5G093700, Pahal.5G120300, Pahal.5G150300,
Pahal.5G206900, Pahal.5G260900, Pahal.5G373000, Pahal.5G408300, Pahal.5G507300, Pahal.5G535100, Pahal.6G173400, Pahal.6G216550, Pahal.6G225600, Pahal.6G238900, Pahal.6G254100, Pahal.6G263000, Pahal.6G269933, Pahal.6G285700, Pahal.7G013100, Pahal.7G142700, Pahal.7G199000, Pahal.7G239400, Pahal.7G245500, Pahal.7G254300, Pahal.7G297500, Pahal.7G300600, Pahal.8G011400, Pahal.8G196100, Pahal.8G232100,
Pahal.8G267200, Pahal.9G029400, Pahal.9G060500, Pahal.9G096100, Pahal.9G160700, Pahal.9G165700, Pahal.9G168200, Pahal.9G213100, Pahal.9G222400, Pahal.9G238000, Pahal.9G366100, Pahal.9G370400, Pahal.9G381600, Pahal.9G396400, Pahal.9G441800, Pahal.9G538400, Pahal.9G548000, Pahal.9G559700, Pahal.9G563000, Pahal.9G591700, Pahal.9G601600, Pahal.9G605700, Pahal.9G612400, Pahal.9G630400, Pahal.9G636400

Cell cycle organisation > DNA replication (91):
- Pahal.1G050300
- Pahal.2G055400
- Pahal.8G054900
- Pahal.1G436900
- Pahal.3G256000
- Pahal.9G210000
- Pahal.2G132000
- Pahal.2G031900
- Pahal.5G446500
- Pahal.2G501200
- Pahal.2G249400
- Pahal.3G091066
- Pahal.3G030700
- Pahal.6G119100
- Pahal.9G578200
- Pahal.3G315100
- Pahal.4G032100
- Pahal.9G057100
- Pahal.3G241700
- Pahal.9G554400
- Pahal.1G423100
- Pahal.1G318400
- Pahal.3G047100
- Pahal.5G486200
- Pahal.5G291100
- Pahal.5G173700
- Pahal.2G499800
- Pahal.6G044400
- Pahal.3G498900
- Pahal.9G299700
- Pahal.7G257700
- Pahal.4G299200
- Pahal.5G203400
- Pahal.2G347900
- Pahal.8G014901
- Pahal.7G122800
- Pahal.5G510000
- Pahal.7G189600
- Pahal.3G247500
- Pahal.6G231600
- Pahal.9G493600
- Pahal.9G300800
- Pahal.1G458200
- Pahal.7G043301
- Pahal.5G076700
- Pahal.1G243500
- Pahal.4G256200
- Pahal.2G334950
- Pahal.1G418900
- Pahal.3G071200
- Pahal.9G454000
- Pahal.1G419000
- Pahal.3G067300
- Pahal.9G211400
- Pahal.4G303500
- Pahal.9G515000
- Pahal.3G013900
- Pahal.3G197900
- Pahal.2G497700
- Pahal.5G002600
- Pahal.8G148300
- Pahal.2G385200
- Pahal.9G235500
- Pahal.9G506500
- Pahal.9G023800
- Pahal.4G048300
- Pahal.9G621300
- Pahal.5G430600
- Pahal.3G460400
- Pahal.2G456200
- Pahal.7G183700
- Pahal.1G432900
- Pahal.3G091100
- Pahal.7G270000
- Pahal.5G071800
- Pahal.1G359900
- Pahal.1G406900
- Pahal.3G030600
- Pahal.5G084400
- Pahal.1G417900
- Pahal.9G163600
- Pahal.9G080000
- Pahal.7G188900
- Pahal.8G212300
- Pahal.6G037100
- Pahal.1G270700
- Pahal.3G114700
- Pahal.1G243700
- Pahal.5G514500
- Pahal.3G403100
- Pahal.2G202900

Cell cycle organisation > mitosis and meiosis (152):
Pahal.1G030300, Pahal.1G034100, Pahal.1G049600, Pahal.1G070600, Pahal.1G113000, Pahal.1G153500, Pahal.1G209100, Pahal.1G271100, Pahal.1G287000, Pahal.1G287100, Pahal.1G304900, Pahal.1G308500, Pahal.1G318400, Pahal.1G326000, Pahal.1G333400, Pahal.1G360400, Pahal.1G413900, Pahal.1G419000, Pahal.1G424300, Pahal.1G432500, Pahal.1G458200, Pahal.2G007500, Pahal.2G029400, Pahal.2G074700, Pahal.2G094400,
Pahal.2G203400, Pahal.2G303500, Pahal.2G324301, Pahal.2G336700, Pahal.2G347300, Pahal.2G358900, Pahal.2G374800, Pahal.2G383800, Pahal.2G384500, Pahal.2G441900, Pahal.2G476200, Pahal.2G491700, Pahal.3G002300, Pahal.3G014500, Pahal.3G023900, Pahal.3G030600, Pahal.3G090700, Pahal.3G091066, Pahal.3G091100, Pahal.3G119200, Pahal.3G123600, Pahal.3G138700, Pahal.3G158400, Pahal.3G166200, Pahal.3G167300,
Pahal.3G226700, Pahal.3G228500, Pahal.3G234600, Pahal.3G301400, Pahal.3G324500, Pahal.3G325000, Pahal.3G414800, Pahal.3G455000, Pahal.3G503200, Pahal.3G506000, Pahal.4G002800, Pahal.4G020400, Pahal.4G032100, Pahal.4G049800, Pahal.4G083000, Pahal.4G114300, Pahal.4G194900, Pahal.4G212700, Pahal.4G277800, Pahal.4G310900, Pahal.4G341500, Pahal.5G002400, Pahal.5G002800, Pahal.5G021300, Pahal.5G021400,
Pahal.5G052900, Pahal.5G056800, Pahal.5G061400, Pahal.5G071000, Pahal.5G076300, Pahal.5G237700, Pahal.5G243700, Pahal.5G270100, Pahal.5G273800, Pahal.5G296700, Pahal.5G354900, Pahal.5G369200, Pahal.5G373200, Pahal.5G386800, Pahal.5G415900, Pahal.5G430600, Pahal.5G484800, Pahal.6G001200, Pahal.6G024000, Pahal.6G038800, Pahal.6G054800, Pahal.6G100900, Pahal.6G246900, Pahal.6G299200, Pahal.6G309600,
Pahal.7G108200, Pahal.7G108800, Pahal.7G108900, Pahal.7G109100, Pahal.7G126700, Pahal.7G130800, Pahal.7G165100, Pahal.7G173000, Pahal.7G187300, Pahal.7G190700, Pahal.7G195500, Pahal.7G196700, Pahal.7G198800, Pahal.7G207400, Pahal.7G277200, Pahal.7G282300, Pahal.7G306300, Pahal.7G315000, Pahal.8G002800, Pahal.8G015400, Pahal.8G027700, Pahal.8G050100, Pahal.8G238500, Pahal.8G248100, Pahal.9G011700,
Pahal.9G018300, Pahal.9G028000, Pahal.9G075600, Pahal.9G080600, Pahal.9G085400, Pahal.9G112900, Pahal.9G118400, Pahal.9G122000, Pahal.9G133600, Pahal.9G149000, Pahal.9G163600, Pahal.9G165800, Pahal.9G205800, Pahal.9G212800, Pahal.9G230400, Pahal.9G256000, Pahal.9G382400, Pahal.9G417900, Pahal.9G494700, Pahal.9G523500, Pahal.9G539100, Pahal.9G554400, Pahal.9G581400, Pahal.9G593800, Pahal.9G607700,
Pahal.9G626300, Pahal.9G639900

Cell cycle organisation > cytokinesis (99):
Pahal.1G085900, Pahal.1G088200, Pahal.1G114100, Pahal.1G210800, Pahal.1G220200, Pahal.1G235600, Pahal.1G308100, Pahal.1G315801, Pahal.1G440400, Pahal.1G446500, Pahal.1G459700, Pahal.1G459800, Pahal.2G003700, Pahal.2G022800, Pahal.2G025200, Pahal.2G064000, Pahal.2G064100, Pahal.2G077600, Pahal.2G146800, Pahal.2G149000, Pahal.2G181300, Pahal.2G182400, Pahal.2G239100, Pahal.2G253300, Pahal.2G277300,
Pahal.2G278100, Pahal.2G439800, Pahal.2G462500, Pahal.2G497300, Pahal.3G000400, Pahal.3G094700, Pahal.3G095000, Pahal.3G119100, Pahal.3G187100, Pahal.3G188700, Pahal.3G191400, Pahal.3G206000, Pahal.3G284500, Pahal.3G383800, Pahal.3G480200, Pahal.3G490300, Pahal.3G515100, Pahal.4G014100, Pahal.4G084900, Pahal.4G102700, Pahal.4G147000, Pahal.4G238600, Pahal.4G321800, Pahal.4G327700, Pahal.4G336400,
Pahal.4G341900, Pahal.5G088500, Pahal.5G114100, Pahal.5G135000, Pahal.5G144600, Pahal.5G168000, Pahal.5G176600, Pahal.5G197700, Pahal.5G202500, Pahal.5G203700, Pahal.5G205700, Pahal.5G334800, Pahal.5G426500, Pahal.5G467400, Pahal.5G505500, Pahal.5G529200, Pahal.6G038900, Pahal.6G201000, Pahal.7G213300, Pahal.7G224700, Pahal.7G268100, Pahal.7G291400, Pahal.7G301800, Pahal.7G310500, Pahal.7G311100,
Pahal.7G331900, Pahal.7G334300, Pahal.7G338500, Pahal.8G217100, Pahal.9G044500, Pahal.9G063300, Pahal.9G086800, Pahal.9G097100, Pahal.9G115700, Pahal.9G135000, Pahal.9G145200, Pahal.9G201300, Pahal.9G207000, Pahal.9G254100, Pahal.9G301200, Pahal.9G378300, Pahal.9G404400, Pahal.9G428800, Pahal.9G462500, Pahal.9G475100, Pahal.9G505700, Pahal.9G591400, Pahal.9G592700, Pahal.9G626500

Cell cycle organisation > organellar DNA replication (28):
- Pahal.1G042600
- Pahal.4G181500
- Pahal.5G417500
- Pahal.9G160200
- Pahal.5G072800
- Pahal.9G008900
- Pahal.9G166600
- Pahal.9G037600
- Pahal.5G418200
- Pahal.1G368400
- Pahal.5G139800
- Pahal.5G020500
- Pahal.8G083900
- Pahal.9G157200
- Pahal.5G229700
- Pahal.5G071100
- Pahal.4G049300
- Pahal.5G023000
- Pahal.9G542200
- Pahal.7G330200
- Pahal.4G328700
- Pahal.4G324900
- Pahal.5G054600
- Pahal.7G307700
- Pahal.3G216900
- Pahal.2G328800
- Pahal.6G052000
- Pahal.7G213000

Cell cycle organisation > organelle division (32):
- Pahal.1G017600
- Pahal.1G116000
- Pahal.1G256100
- Pahal.1G462900
- Pahal.2G016400
- Pahal.2G054200
- Pahal.2G361600
- Pahal.2G498100
- Pahal.3G048200
- Pahal.3G259900
- Pahal.3G294900
- Pahal.3G299800
- Pahal.3G435700
- Pahal.4G112600
- Pahal.4G345100
- Pahal.4G355900
- Pahal.5G018000
- Pahal.5G041000
- Pahal.5G278000
- Pahal.5G518500
- Pahal.5G527400
- Pahal.7G118800
- Pahal.7G140900
- Pahal.7G234200
- Pahal.7G267300
- Pahal.7G328100
- Pahal.7G336800
- Pahal.9G104100
- Pahal.9G394600
- Pahal.9G460500
- Pahal.9G495100
- Pahal.9G631100

Cell cycle organisation > germline development (15):
- Pahal.2G032500
- Pahal.2G100400
- Pahal.2G270300
- Pahal.2G281000
- Pahal.2G486300
- Pahal.3G041500
- Pahal.4G296500
- Pahal.5G122800
- Pahal.5G252300
- Pahal.6G245300
- Pahal.6G266500
- Pahal.7G243100
- Pahal.8G212600
- Pahal.9G058800
- Pahal.9G499700
